A KEGG organism pathway
Organism: Pediculus humanus corporis (human body louse) (Eukaryotes > Animals > Insects > other Insecta)
Projected from a reference pathway through KEGG orthologs, so not all of it need apply to this organism.

[Genes]
  Phum_PHUM528640: ubiquitin, putative [K08770]
  Phum_PHUM602270: ubiquitin, putative [K02927]
  Phum_PHUM354890: ubiquitin-activating enzyme E1, putative [K03178; EC 6.2.1.45]
  Phum_PHUM428030: sumo-1-activating enzyme E1a, putative [K10684; EC 6.2.1.45]
  Phum_PHUM280660: ubiquitin-activating enzyme E1b, putative [K10685; EC 6.2.1.45]
  Phum_PHUM050970: NEDD8-activating enzyme E1 catalytic subunit, putative [K10686; EC 6.2.1.64]
  Phum_PHUM599030: ubiquitin-conjugating enzyme E2-17 kDa, putative [K10573; EC 2.3.2.23]
  Phum_PHUM244080: ubiquitin-conjugating enzyme E2 C, putative [K06688; EC 2.3.2.23]
  Phum_PHUM437950: ubiquitin-conjugating enzyme E2-24 kDa, putative [K20217; EC 2.3.2.23]
  Phum_PHUM038240: NEDD8-conjugating enzyme ubc-12, putative [K10687; EC 2.3.2.34]
  Phum_PHUM607380: ubiquitin-conjugating enzyme E2 G1, putative [K10575; EC 2.3.2.23]
  Phum_PHUM500520: ubiquitin-conjugating enzyme E2 G2, putative [K04555; EC 2.3.2.23]
  Phum_PHUM601260: ubiquitin-conjugating enzyme E2 H, putative [K10576; EC 2.3.2.23]
  Phum_PHUM274670: SUMO-1-conjugating enzyme UBC9, putative [K10577]
  Phum_PHUM268630: ubiquitin-conjugating enzyme E2 J1, putative [K10578; EC 2.3.2.23]
  Phum_PHUM577380: ubiquitin-conjugating enzyme E2, putative [K04554; EC 2.3.2.23]
  Phum_PHUM581630: ubiquitin-conjugating enzyme E2-22 kDa, putative [K04649; EC 2.3.2.23]
  Phum_PHUM240810: ubiquitin-conjugating enzyme E2 L3, putative [K04552; EC 2.3.2.23]
  Phum_PHUM240820: ubiquitin-conjugating enzyme E2 L3, putative [K04552; EC 2.3.2.23]
  Phum_PHUM581720: NEDD8-conjugating enzyme Ubc12, putative [K10579; EC 2.3.2.34]
  Phum_PHUM593530: ubiquitin-conjugating enzyme E2-17 kDa, putative [K10580; EC 2.3.2.23]
  Phum_PHUM327390: ubiquitin-conjugating enzyme E2-230k, putative [K10581; EC 2.3.2.24]
  Phum_PHUM442610: ubiquitin-conjugating enzyme E2 q, putative [K10582; EC 2.3.2.23]
  Phum_PHUM244710: ubiquitin-conjugating enzyme E2 Q2, putative [K10582; EC 2.3.2.23]
  Phum_PHUM378940: ubiquitin-conjugating enzyme E2-32 kDa complementing, putative [K02207; EC 2.3.2.23]
  Phum_PHUM023410: ubiquitin-conjugating enzyme E2 S, putative [K10583; EC 2.3.2.23]
  Phum_PHUM521050: hypothetical protein [K10688; EC 2.3.2.23, 2.3.2.25]
  Phum_PHUM050990: ubiquitin-conjugating enzyme E2-17 kDa, putative [K10585; EC 2.3.2.23]
  Phum_PHUM588800: ubiquitin-protein ligase E3A, putative [K10587; EC 2.3.2.26]
  Phum_PHUM233780: ubiquitin-protein ligase, putative [K10588; EC 2.3.2.26]
  Phum_PHUM390450: hypothetical protein [K10589; EC 2.3.2.26]
  Phum_PHUM377480: E3 ubiquitin-protein ligase Smurf1, putative [K04678; EC 2.3.2.26]
  Phum_PHUM249630: E3 ubiquitin-protein ligase suppressor of deltex, putative [K05633; EC 2.3.2.26]
  Phum_PHUM075960: ubiquitin protein ligase E3a, putative [K10590; EC 2.3.2.26]
  Phum_PHUM236520: E3 ubiquitin-protein ligase Nedd-4, putative [K10591; EC 2.3.2.26]
  Phum_PHUM303880: ubiquitin-protein ligase EDD1, putative [K10593; EC 2.3.2.26]
  Phum_PHUM338390: hect E3 ubiquitin ligase, putative [K10595; EC 2.3.2.26]
  Phum_PHUM175050: hect E3 ubiquitin ligase, putative [K10615; EC 2.3.2.26]
  Phum_PHUM438080: ubiquitin conjugation factor E4 A, putative [K10596; EC 2.3.2.27]
  Phum_PHUM268840: ubiquitin conjugation factor E4 B, putative [K10597; EC 2.3.2.27]
  Phum_PHUM234540: STIP1 homology and u box-containing protein, putative [K09561; EC 2.3.2.27]
  Phum_PHUM437920: hypothetical protein [K10598; EC 5.2.1.8]
  Phum_PHUM000240: pre-mRNA-splicing factor, putative [K10599; EC 2.3.2.27]
  Phum_PHUM209440: ubiquitin-protein ligase E3 Mdm2, putative [K06643; EC 2.3.2.27]
  Phum_PHUM394550: E3 ubiquitin-protein ligase CBL, putative [K04707; EC 2.3.2.27]
  Phum_PHUM233570: Parkin, putative [K04556; EC 2.3.2.31]
  Phum_PHUM333800: ubiquitin ligase SIAH1, putative [K04506; EC 2.3.2.27]
  Phum_PHUM129280: hypothetical protein [K03175; EC 2.3.2.27]
  Phum_PHUM511720: RING finger and WD repeat domain protein, putative [K10143; EC 2.3.2.27]
  Phum_PHUM080100: Baculoviral IAP repeat-containing protein, putative [K16060]
  Phum_PHUM253740: inhibitor of apoptosis 1, diap1, putative [K16061]
  Phum_PHUM626420: sumo ligase, putative [K16064; EC 2.3.2.-]
  Phum_PHUM420080: synoviolin, putative [K10601; EC 2.3.2.27]
  Phum_PHUM117540: ubiquitin ligase protein FANCL, putative [K10606; EC 2.3.2.27]
  Phum_PHUM125560: tripartite motif-containing protein, putative [K10608; EC 2.3.2.27]
  Phum_PHUM087130: RING-box protein 1A, putative [K03868; EC 2.3.2.32]
  Phum_PHUM207700: hypothetical protein [K03347]
  Phum_PHUM503280: hypothetical protein [K03094]
  Phum_PHUM317850: F-box/WD-repeat protein 1A, putative [K03362]
  Phum_PHUM040260: S-phase kinase-associated protein, putative [K03875]
  Phum_PHUM539800: F-box/WD-repeat protein, putative [K10260]
  Phum_PHUM422860: Cullin-2, putative [K03870]
  Phum_PHUM253690: transcription elongation factor B polypeptide, putative [K03872]
  Phum_PHUM529480: transcription elongation factor B polypeptide, putative [K03873]
  Phum_PHUM227970: protein Vhl, putative [K03871]
  Phum_PHUM587350: Cullin-3, putative [K03869]
  Phum_PHUM424490: hypothetical protein [K10456]
  Phum_PHUM025340: rhogtpase, putative [K07868]
  Phum_PHUM613890: Cullin-4A, putative [K10609]
  Phum_PHUM237350: DNA damage-binding protein, putative [K10610]
  Phum_PHUM473480: DNA damage-binding protein, putative [K10140]
  Phum_PHUM419860: DNA excision repair protein ERCC-8, putative [K10570]
  Phum_PHUM307480: hypothetical protein [K10571]
  Phum_PHUM616000: RING finger, putative [K10611]
  Phum_PHUM616050: RING finger, putative [K10611]
  Phum_PHUM106430: Cullin-5, putative [K10612]
  Phum_PHUM531000: anaphase-promoting complex subunit, putative [K03358]
  Phum_PHUM427340: anaphase-promoting complex subunit, putative [K03349]
  Phum_PHUM195130: cell division cycle, putative [K03363]
  Phum_PHUM226320: hypothetical protein [K03364]
  Phum_PHUM603310: anaphase-promoting complex subunit, putative [K03348]
  Phum_PHUM280670: cell division cycle, putative [K03350]
  Phum_PHUM419840: anaphase-promoting complex subunit, putative [K03351]
  Phum_PHUM541170: hypothetical protein [K03352]
  Phum_PHUM228490: cell division cycle, putative [K03353]
  Phum_PHUM215480: anaphase-promoting complex subunit, putative [K03354]
  Phum_PHUM246470: cell division cycle, putative [K03355]
  Phum_PHUM117840: anaphase-promoting complex subunit, putative [K03357]

Name of this pathway: Ubiquitin mediated proteolysis - Pediculus humanus corporis (human body louse)
KEGG pathway phu04120
Class: Genetic Information Processing > Folding, sorting and degradation
